IMP biosynthesis via salvage pathway in Loigolactobacillus bifermentans DSM 20003

Class: Purine metabolism. Proteins placed by automatic annotation (unreviewed entries).

Sub-pathway: IMP from hypoxanthine
Step 1 of 1: hypoxanthine phosphoribosyltransferase (EC 2.4.2.8). Genes: FC07_GL002324 (A0A0R1H312)
  IMP + diphosphate = hypoxanthine + 5-phospho-alpha-D-ribose 1-diphosphate [RHEA:17973]
  GMP + diphosphate = guanine + 5-phospho-alpha-D-ribose 1-diphosphate [RHEA:25424]
